Transport, Inner Membrane in Desulfosporosinus acididurans M1
Subsystem of EMBL GEMs Desulfosporosinus acididurans M1, a genome-scale metabolic model of Desulfosporosinus acididurans M1. It holds 96 reactions and 49 genes.
The model file names no subsystems; reactions are grouped by the subsystem or pathway that their identifiers have in BiGG, VMH, KEGG or MetaCyc, so a group may be only a fragment of its pathway.

1. 2-Acyl-sn-glycero-3-phosphoglycerol (n-C18:0) transporter via facilitated diffusion (periplasm) (2AGPG180tipp)
   2-Acyl-sn-glycero-3-phosphoglycerol (n-C18:0) [periplasm] => 2-Acyl-sn-glycero-3-phosphoglycerol (n-C18:0) [cytosol]

2. 3,4DHBZ1t LPAREN pp RPAREN (3_4DHBZ1t_pp)
   H+ [periplasm] + 3,4-Dihydroxybenzoate [periplasm] <=> H+ [cytosol] + 3,4-Dihydroxybenzoate [cytosol]
   Genes: WP_083996341.1

3. H+/Isovalerate symport (periplasm) (3MBt2pp)
   H+ [periplasm] + 3-Methylbutanoic acid [periplasm] => H+ [cytosol] + 3-Methylbutanoic acid [cytosol]

4. 4 hydroxyphenylacetate transport in via proton symport periplasm (4HOXPACt2pp)
   H+ [periplasm] + 4-Hydroxyphenylacetate [periplasm] => H+ [cytosol] + 4-Hydroxyphenylacetate [cytosol]
   Genes: WP_047809171.1

5. Adenine transport via proton symport (reversible) (periplasm) (ADEt2rpp)
   Adenine [periplasm] + H+ [periplasm] <=> Adenine [cytosol] + H+ [cytosol]
   Genes: WP_047811932.1

6. L-alanine transport via ABC system (periplasm) (ALAabcpp)
   ATP [cytosol] + H2O [cytosol] + L-Alanine [periplasm] => ADP [cytosol] + L-Alanine [cytosol] + H+ [cytosol] + Phosphate [cytosol]
   Genes: WP_047810117.1 and WP_047810118.1 and WP_047810119.1 and WP_047810306.1 and WP_047810432.1

7. D-alanyl-D-alanine (DalaDala) transport via ABC system (periplasm) (ALAALAabcpp)
   ATP [cytosol] + H2O [cytosol] + D-Alanyl-D-alanine [periplasm] => ADP [cytosol] + D-Alanyl-D-alanine [cytosol] + H+ [cytosol] + Phosphate [cytosol]
   Genes: WP_047808809.1 and WP_047808810.1 and WP_047808811.1 and WP_047808812.1 and WP_047808813.1

8. L-alanine transport in via proton symport (periplasm) (ALAt2pp)
   L-Alanine [periplasm] + H+ [periplasm] => L-Alanine [cytosol] + H+ [cytosol]
   Genes: WP_047811740.1

9. L-arabinose transport via proton antiport (periplasm) (ARBt3ipp)
   L-Arabinose [cytosol] + H+ [periplasm] => H+ [cytosol] + L-Arabinose [periplasm]
   Genes: WP_047810087.1

10. L-arginine transport via ABC system (periplasm) (ARGabcpp), EC 3.6.3.21
   ATP [cytosol] + H2O [cytosol] + L-Arginine [periplasm] => ADP [cytosol] + L-Arginine [cytosol] + H+ [cytosol] + Phosphate [cytosol]
   Genes: WP_047808888.1 and WP_047811646.1

11. Arsenite transporter via sodium antiport (periplasm) (ASO3t4pp)
   Arsenite [cytosol] + Sodium [periplasm] => Sodium [cytosol] + Arsenite [periplasm]
   Genes: WP_047811419.1

12. Arsenite efflux via ATP hydrolysis (periplasm) (ASO3t8pp), EC 3.6.3.16
   Arsenite [cytosol] + ATP [cytosol] + H2O [cytosol] => ADP [cytosol] + H+ [cytosol] + Phosphate [cytosol] + Arsenite [periplasm]
   Genes: WP_053006292.1

13. L-aspartate transport in via proton symport (periplasm) (ASPt2pp)
   L-Aspartate [periplasm] + H+ [periplasm] => L-Aspartate [cytosol] + H+ [cytosol]
   Genes: WP_047810563.1

14. Beta-alanine transport in via proton symport (periplasm) (BALAt2pp)
   Beta-Alanine [periplasm] + H+ [periplasm] => Beta-Alanine [cytosol] + H+ [cytosol]
   Genes: WP_047811740.1

15. Butyrate transport via proton symport, reversible (periplasm) (BUTt2rpp)
   Butyrate (n-C4:0) [periplasm] + H+ [periplasm] <=> Butyrate (n-C4:0) [cytosol] + H+ [cytosol]

16. Benzoate transport in via proton symport (periplasm) (BZt1pp)
   H+ [periplasm] + Benzoate [periplasm] => H+ [cytosol] + Benzoate [cytosol]
   Genes: WP_047810425.1

17. L-Cysteinylglycine (Cys-Gly) transport via ABC system (periplasm) (CGLYabcpp)
   ATP [cytosol] + H2O [cytosol] + Cys-Gly [periplasm] => ADP [cytosol] + Cys-Gly [cytosol] + H+ [cytosol] + Phosphate [cytosol]
   Genes: WP_047808809.1 and WP_047808810.1 and WP_047808811.1 and WP_047808812.1 and WP_047808813.1

18. CO2 transporter via diffusion (periplasm) (CO2tpp)
   CO2 [periplasm] <=> CO2 [cytosol]
   Genes: none (spontaneous)

19. L-cysteine export via facilitated transport (CYStpp)
   L-Cysteine [cytosol] => L-Cysteine [periplasm]
   Genes: WP_047808444.1 or WP_047810257.1 or WP_047811904.1

20. D-alanine transport in via proton symport (periplasm) (DALAt2pp)
   D-Alanine [periplasm] + H+ [periplasm] => D-Alanine [cytosol] + H+ [cytosol]
   Genes: WP_047811740.1

21. D-arabinose transport via proton antiport (periplasm) (DARBt3ipp)
   H+ [periplasm] + D Arabinose [cytosol] => H+ [cytosol] + D Arabinose [periplasm]
   Genes: WP_047808017.1 or WP_047810087.1

22. D-lactate transport via proton symport (periplasm) (D_LACt2pp)
   H+ [periplasm] + D-Lactate [periplasm] <=> H+ [cytosol] + D-Lactate [cytosol]
   Genes: WP_047811716.1

23. D-serine transport in via proton symport (periplasm) (DSERt2pp)
   H+ [periplasm] + D-Serine [periplasm] => H+ [cytosol] + D-Serine [cytosol]
   Genes: WP_047811740.1

24. Ethanol reversible transport via diffusion (periplasm) (ETOHtrpp)
   Ethanol [periplasm] <=> Ethanol [cytosol]
   Genes: none (spontaneous)

25. Fatty-acid--CoA ligase (isobutanoate transport via vectoral Co-A coupling) (FACOAL40It2pp)
   ATP [cytosol] + Coenzyme A [cytosol] + H+ [periplasm] + Isobutyrate [periplasm] => AMP [cytosol] + H+ [cytosol] + Diphosphate [cytosol] + Isobutyryl-CoA [cytosol]
   Genes: WP_047809792.1

26. Fatty-acid--CoA ligase (butanoate transport via vectoral Co-A coupling) (FACOAL40t2pp)
   ATP [cytosol] + Coenzyme A [cytosol] + Butyrate (n-C4:0) [periplasm] + H+ [periplasm] => AMP [cytosol] + Butanoyl-CoA [cytosol] + H+ [cytosol] + Diphosphate [cytosol]
   Genes: WP_047809792.1

27. Fatty-acid--CoA ligase (isovalerate transport via vectoral Co-A coupling) (FACOAL50It2pp)
   ATP [cytosol] + Coenzyme A [cytosol] + H+ [periplasm] + 3-Methylbutanoic acid [periplasm] => AMP [cytosol] + H+ [cytosol] + Diphosphate [cytosol] + Isovaleryl-CoA [cytosol]
   Genes: WP_047809792.1

28. Iron (II) transport via ABC system (GTP) (periplasm) (FE2Gabcpp)
   GTP [cytosol] + H2O [cytosol] + Fe2+ [periplasm] => Fe2+ [cytosol] + GDP [cytosol] + H+ [cytosol] + Phosphate [cytosol]
   Genes: WP_047811141.1

29. Iron (III) transport via ABC system (GTP) (periplasm) (FE3Gabcpp)
   GTP [cytosol] + H2O [cytosol] + Fe3+ [periplasm] => Fe3+ [cytosol] + GDP [cytosol] + H+ [cytosol] + Phosphate [cytosol]
   Genes: WP_047811141.1

30. D-fructose transport via PEP:Pyr PTS (periplasm) (FRUptspp)
   Phosphoenolpyruvate [cytosol] + D-Fructose [periplasm] => D-Fructose 1-phosphate [cytosol] + Pyruvate [cytosol]

31. Sn-glycerol-3-phosphoethanolamine transport via ABC system (periplasm) (G3PEabcpp)
   ATP [cytosol] + H2O [cytosol] + Sn-Glycero-3-phosphoethanolamine [periplasm] => ADP [cytosol] + Sn-Glycero-3-phosphoethanolamine [cytosol] + H+ [cytosol] + Phosphate [cytosol]

32. Sn-glycerol-3-phosphoglycerol transport via ABC system (periplasm) (G3PGabcpp)
   ATP [cytosol] + H2O [cytosol] + Glycerophosphoglycerol [periplasm] => ADP [cytosol] + Glycerophosphoglycerol [cytosol] + H+ [cytosol] + Phosphate [cytosol]

33. L-glutamate transport via proton symport, reversible (periplasm) (GLUt2rpp)
   L-Glutamate [periplasm] + H+ [periplasm] <=> L-Glutamate [cytosol] + H+ [cytosol]
   Genes: WP_047810563.1

34. Na+/glutamate symport (periplasm) (GLUt4pp)
   L-Glutamate [periplasm] + Sodium [periplasm] => L-Glutamate [cytosol] + Sodium [cytosol]
   Genes: WP_047811707.1

35. Glycerol-3-phosphate : phosphate antiporter (periplasm) (GLYC3Pt6pp)
   Phosphate [cytosol] + Glycerol 3-phosphate [periplasm] => Glycerol 3-phosphate [cytosol] + Phosphate [periplasm]

36. Glycolate transport via proton symport, reversible (periplasm) (GLYCLTt2rpp)
   Glycolate [periplasm] + H+ [periplasm] <=> Glycolate [cytosol] + H+ [cytosol]
   Genes: WP_047811716.1

37. Glycerol transport via channel (periplasm) (GLYCtpp)
   Glycerol [cytosol] <=> Glycerol [periplasm]
   Genes: none (spontaneous)

38. Glycine transport in via proton symport (periplasm) (GLYt2pp)
   Glycine [periplasm] + H+ [periplasm] => Glycine [cytosol] + H+ [cytosol]
   Genes: WP_047811740.1

39. H2O transport via diffusion (periplasm) (H2Otpp)
   H2O [periplasm] <=> H2O [cytosol]
   Genes: none (spontaneous)

40. Hydrogen transport diffusion (periplasm) (H2tpp)
   H2 [periplasm] <=> H2 [cytosol]
   Genes: none (spontaneous)

41. L-histidine transport via ABC system (periplasm) (HISabcpp), EC 3.6.3.21
   ATP [cytosol] + H2O [cytosol] + L-Histidine [periplasm] => ADP [cytosol] + H+ [cytosol] + L-Histidine [cytosol] + Phosphate [cytosol]
   Genes: WP_047808888.1 and WP_047811646.1

42. L-isoleucine transport via ABC system (periplasm) (ILEabcpp)
   ATP [cytosol] + H2O [cytosol] + L-Isoleucine [periplasm] => ADP [cytosol] + H+ [cytosol] + L-Isoleucine [cytosol] + Phosphate [cytosol]
   Genes: WP_047810117.1 and WP_047810118.1 and WP_047810119.1 and WP_047810306.1 and WP_047810432.1

43. Indole transport via proton symport, irreversible (periplasm) (INDOLEt2pp)
   H+ [cytosol] + Indole [cytosol] => H+ [periplasm] + Indole [periplasm]
   Genes: WP_047808009.1

44. L-leucine transport via ABC system (periplasm) (LEUabcpp)
   ATP [cytosol] + H2O [cytosol] + L-Leucine [periplasm] => ADP [cytosol] + H+ [cytosol] + L-Leucine [cytosol] + Phosphate [cytosol]
   Genes: WP_047810117.1 and WP_047810118.1 and WP_047810119.1 and WP_047810306.1 and WP_047810432.1

45. L-lactate reversible transport via proton symport (periplasm) (L_LACt2rpp)
   H+ [periplasm] + L-Lactate [periplasm] <=> H+ [cytosol] + L-Lactate [cytosol]
   Genes: WP_047811716.1

46. L-lysine transport via ABC system (periplasm) (LYSabcpp), EC 3.6.3.21
   ATP [cytosol] + H2O [cytosol] + L-Lysine [periplasm] => ADP [cytosol] + H+ [cytosol] + L-Lysine [cytosol] + Phosphate [cytosol]
   Genes: WP_047808888.1 and WP_047811646.1

47. Melibiose transport in via antiport (periplasm) (MELIBt3ipp)
   Melibiose [cytosol] + H+ [periplasm] => H+ [cytosol] + Melibiose [periplasm]
   Genes: WP_047810087.1

48. Methanol reversible transport via diffusion (periplasm) (MEOHtrpp)
   Methanol [periplasm] <=> Methanol [cytosol]
   Genes: none (spontaneous)

49. Nitrate transport in via proton symport (periplasm) (NO3t2pp)
   H+ [periplasm] + Nitrate [periplasm] => H+ [cytosol] + Nitrate [cytosol]
   Genes: WP_047811031.1

50. Phosphatidate transport via ABC system (n-C12:0, periplasm) (PA120abcpp)
   ATP [cytosol] + H2O [cytosol] + 1,2-didodecanoyl-sn-glycerol 3-phosphate [cytosol] => ADP [cytosol] + H+ [cytosol] + Phosphate [cytosol] + 1,2-didodecanoyl-sn-glycerol 3-phosphate [periplasm]
   Genes: WP_047810861.1 or WP_083996360.1

51. Phosphatidate transport via ABC system (n-C14:0, periplasm) (PA140abcpp)
   ATP [cytosol] + H2O [cytosol] + 1,2-ditetradecanoyl-sn-glycerol 3-phosphate [cytosol] => ADP [cytosol] + H+ [cytosol] + Phosphate [cytosol] + 1,2-ditetradecanoyl-sn-glycerol 3-phosphate [periplasm]
   Genes: WP_047810861.1 or WP_083996360.1

52. Phosphatidate transport via ABC system (n-C14:1, periplasm) (PA141abcpp)
   ATP [cytosol] + H2O [cytosol] + 1,2-ditetradec-7-enoyl-sn-glycerol 3-phosphate [cytosol] => ADP [cytosol] + H+ [cytosol] + Phosphate [cytosol] + 1,2-ditetradec-7-enoyl-sn-glycerol 3-phosphate [periplasm]
   Genes: WP_047810861.1 or WP_083996360.1

53. Phosphatidate transport via ABC system (n-C16:0, periplasm) (PA160abcpp)
   ATP [cytosol] + H2O [cytosol] + 1,2-dihexadecanoyl-sn-glycerol 3-phosphate [cytosol] => ADP [cytosol] + H+ [cytosol] + Phosphate [cytosol] + 1,2-dihexadecanoyl-sn-glycerol 3-phosphate [periplasm]
   Genes: WP_047810861.1 or WP_083996360.1

54. Phosphatidate transport via ABC system (n-C16:1, periplasm) (PA161abcpp)
   ATP [cytosol] + H2O [cytosol] + 1,2-dihexadec-9-enoyl-sn-glycerol 3-phosphate [cytosol] => ADP [cytosol] + H+ [cytosol] + Phosphate [cytosol] + 1,2-dihexadec-9-enoyl-sn-glycerol 3-phosphate [periplasm]
   Genes: WP_047810861.1 or WP_083996360.1

55. Phosphatidate transport via ABC system (n-C18:0, periplasm) (PA180abcpp)
   ATP [cytosol] + H2O [cytosol] + 1,2-dioctadecanoyl-sn-glycerol 3-phosphate [cytosol] => ADP [cytosol] + H+ [cytosol] + Phosphate [cytosol] + 1,2-dioctadecanoyl-sn-glycerol 3-phosphate [periplasm]
   Genes: WP_047810861.1 or WP_083996360.1

56. Phosphatidate transport via ABC system (n-C18:1, periplasm) (PA181abcpp)
   ATP [cytosol] + H2O [cytosol] + 1,2-dioctadec-11-enoyl-sn-glycerol 3-phosphate [cytosol] => ADP [cytosol] + H+ [cytosol] + Phosphate [cytosol] + 1,2-dioctadec-11-enoyl-sn-glycerol 3-phosphate [periplasm]
   Genes: WP_047810861.1 or WP_083996360.1

57. Phenylacetic acid transport via sodium symport MSF (PACt3)
   Sodium [periplasm] + Phenylacetic acid [periplasm] <=> Sodium [cytosol] + Phenylacetic acid [cytosol]

58. Phosphatidylethanolamine transport via ABC system (n-C12:0, periplasm) (PE120abcpp)
   ATP [cytosol] + H2O [cytosol] + Phosphatidylethanolamine (didodecanoyl, n-C12:0) [cytosol] => ADP [cytosol] + H+ [cytosol] + Phosphate [cytosol] + Phosphatidylethanolamine (didodecanoyl, n-C12:0) [periplasm]
   Genes: WP_047809156.1 or WP_047810861.1 or WP_083996360.1

59. Phosphatidylethanolamine transport via ABC system (n-C14:0, periplasm) (PE140abcpp)
   ATP [cytosol] + H2O [cytosol] + Phosphatidylethanolamine (ditetradecanoyl, n-C14:0) [cytosol] => ADP [cytosol] + H+ [cytosol] + Phosphate [cytosol] + Phosphatidylethanolamine (ditetradecanoyl, n-C14:0) [periplasm]
   Genes: WP_047810861.1 or WP_083996360.1

60. Phosphatidylethanolamine transport via ABC system (n-C16:0, periplasm) (PE160abcpp)
   ATP [cytosol] + H2O [cytosol] + Phosphatidylethanolamine (dihexadecanoyl, n-C16:0) [cytosol] => ADP [cytosol] + H+ [cytosol] + Phosphate [cytosol] + Phosphatidylethanolamine (dihexadecanoyl, n-C16:0) [periplasm]
   Genes: WP_047809156.1 or WP_047810861.1 or WP_083996360.1

61. Phosphatidylethanolamine transport via ABC system (n-C16:1, periplasm) (PE161abcpp)
   ATP [cytosol] + H2O [cytosol] + Phosphatidylethanolamine (dihexadec-9enoyl, n-C16:1) [cytosol] => ADP [cytosol] + H+ [cytosol] + Phosphate [cytosol] + Phosphatidylethanolamine (dihexadec-9enoyl, n-C16:1) [periplasm]
   Genes: WP_047809156.1 or WP_047810861.1 or WP_083996360.1

62. Phosphatidylethanolamine transport via ABC system (n-C18:0, periplasm) (PE180abcpp)
   ATP [cytosol] + H2O [cytosol] + Phosphatidylethanolamine (dioctadecanoyl, n-C18:0) [cytosol] => ADP [cytosol] + H+ [cytosol] + Phosphate [cytosol] + Phosphatidylethanolamine (dioctadecanoyl, n-C18:0) [periplasm]
   Genes: WP_047809156.1 or WP_047810861.1 or WP_083996360.1

63. Phosphatidylethanolamine transport via ABC system (n-C18:1, periplasm) (PE181abcpp)
   ATP [cytosol] + H2O [cytosol] + Phosphatidylethanolamine (dioctadec-11-enoyl, n-C18:1) [cytosol] => ADP [cytosol] + H+ [cytosol] + Phosphate [cytosol] + Phosphatidylethanolamine (dioctadec-11-enoyl, n-C18:1) [periplasm]
   Genes: WP_047809156.1 or WP_047810861.1 or WP_083996360.1

64. Phosphatidylglycerol transport via ABC system (n-C12:0, periplasm) (PG120abcpp)
   ATP [cytosol] + H2O [cytosol] + Phosphatidylglycerol (didodecanoyl, n-C12:0) [cytosol] => ADP [cytosol] + H+ [cytosol] + Phosphate [cytosol] + Phosphatidylglycerol (didodecanoyl, n-C12:0) [periplasm]
   Genes: WP_047810861.1 or WP_083996360.1

65. Phosphatidylglycerol transport via ABC system (n-C14:0, periplasm) (PG140abcpp)
   ATP [cytosol] + H2O [cytosol] + Phosphatidylglycerol (ditetradecanoyl, n-C14:0) [cytosol] => ADP [cytosol] + H+ [cytosol] + Phosphate [cytosol] + Phosphatidylglycerol (ditetradecanoyl, n-C14:0) [periplasm]
   Genes: WP_047810861.1 or WP_083996360.1

66. Phosphatidylglycerol transport via ABC system (n-C16:0, periplasm) (PG160abcpp)
   ATP [cytosol] + H2O [cytosol] + Phosphatidylglycerol (dihexadecanoyl, n-C16:0) [cytosol] => ADP [cytosol] + H+ [cytosol] + Phosphate [cytosol] + Phosphatidylglycerol (dihexadecanoyl, n-C16:0) [periplasm]
   Genes: WP_047810861.1 or WP_083996360.1

67. Phosphatidylglycerol transport via ABC system (n-C16:1, periplasm) (PG161abcpp)
   ATP [cytosol] + H2O [cytosol] + Phosphatidylglycerol (dihexadec-9-enoyl, n-C16:1) [cytosol] => ADP [cytosol] + H+ [cytosol] + Phosphate [cytosol] + Phosphatidylglycerol (dihexadec-9-enoyl, n-C16:1) [periplasm]
   Genes: WP_047810861.1 or WP_083996360.1

68. Phosphatidylglycerol transport via ABC system (n-C18:0, periplasm) (PG180abcpp)
   ATP [cytosol] + H2O [cytosol] + Phosphatidylglycerol (dioctadecanoyl, n-C18:0) [cytosol] => ADP [cytosol] + H+ [cytosol] + Phosphate [cytosol] + Phosphatidylglycerol (dioctadecanoyl, n-C18:0) [periplasm]
   Genes: WP_047810861.1 or WP_083996360.1

69. Phosphatidylglycerol transport via ABC system (n-C18:1, periplasm) (PG181abcpp)
   ATP [cytosol] + H2O [cytosol] + Phosphatidylglycerol (dioctadec-11-enoyl, n-C18:1) [cytosol] => ADP [cytosol] + H+ [cytosol] + Phosphate [cytosol] + Phosphatidylglycerol (dioctadec-11-enoyl, n-C18:1) [periplasm]
   Genes: WP_047810861.1 or WP_083996360.1

70. Phosphatidylglycerophosphate transport via ABC system (n-C12:0, periplasm) (PGP120abcpp)
   ATP [cytosol] + H2O [cytosol] + Phosphatidylglycerophosphate (didodecanoyl, n-C12:0) [cytosol] => ADP [cytosol] + H+ [cytosol] + Phosphate [cytosol] + Phosphatidylglycerophosphate (didodecanoyl, n-C12:0) [periplasm]
   Genes: WP_047809156.1 or WP_047810861.1 or WP_083996360.1

71. Phosphatidylglycerophosphate transport via ABC system (n-C14:0, periplasm) (PGP140abcpp)
   ATP [cytosol] + H2O [cytosol] + Phosphatidylglycerophosphate (ditetradecanoyl, n-C14:0) [cytosol] => ADP [cytosol] + H+ [cytosol] + Phosphate [cytosol] + Phosphatidylglycerophosphate (ditetradecanoyl, n-C14:0) [periplasm]
   Genes: WP_047810861.1 or WP_083996360.1

72. Phosphatidylglycerophosphate transport via ABC system (n-C16:0, periplasm) (PGP160abcpp)
   ATP [cytosol] + H2O [cytosol] + Phosphatidylglycerophosphate (dihexadecanoyl, n-C16:0) [cytosol] => ADP [cytosol] + H+ [cytosol] + Phosphate [cytosol] + Phosphatidylglycerophosphate (dihexadecanoyl, n-C16:0) [periplasm]
   Genes: WP_047809156.1 or WP_047810861.1 or WP_083996360.1

73. Phosphatidylglycerophosphate transport via ABC system (n-C16:1, periplasm) (PGP161abcpp)
   ATP [cytosol] + H2O [cytosol] + Phosphatidylglycerophosphate (dihexadec-9-enoyl, n-C16:1) [cytosol] => ADP [cytosol] + H+ [cytosol] + Phosphate [cytosol] + Phosphatidylglycerophosphate (dihexadec-9-enoyl, n-C16:1) [periplasm]
   Genes: WP_047809156.1 or WP_047810861.1 or WP_083996360.1

74. Phosphatidylglycerophosphate transport via ABC system (n-C18:0, periplasm) (PGP180abcpp)
   ATP [cytosol] + H2O [cytosol] + Phosphatidylglycerophosphate (dioctadecanoyl, n-C18:0) [cytosol] => ADP [cytosol] + H+ [cytosol] + Phosphate [cytosol] + Phosphatidylglycerophosphate (dioctadecanoyl, n-C18:0) [periplasm]
   Genes: WP_047809156.1 or WP_047810861.1 or WP_083996360.1

75. Phosphatidylglycerophosphate transport via ABC system (n-C18:1, periplasm) (PGP181abcpp)
   ATP [cytosol] + H2O [cytosol] + Phosphatidylglycerophosphate (dioctadec-11-enoyl, n-C18:1) [cytosol] => ADP [cytosol] + H+ [cytosol] + Phosphate [cytosol] + Phosphatidylglycerophosphate (dioctadec-11-enoyl, n-C18:1) [periplasm]
   Genes: WP_047809156.1 or WP_047810861.1 or WP_083996360.1

76. L-phenylalanine reversible transport via proton symport (periplasm) (PHEt2rpp)
   H+ [periplasm] + L-Phenylalanine [periplasm] <=> H+ [cytosol] + L-Phenylalanine [cytosol]
   Genes: WP_053006537.1

77. Phosphate transport in via three Na+ symporter (periplasm) (PIt7ipp)
   3 Sodium [periplasm] + Phosphate [periplasm] => 3 Sodium [cytosol] + Phosphate [cytosol]
   Genes: WP_053006281.1

78. Na+/Propionate symporter (periplasm) (PPAt4pp)
   Sodium [periplasm] + Propionate (n-C3:0) [periplasm] => Sodium [cytosol] + Propionate (n-C3:0) [cytosol]

79. Propanol transport in via proton symport (periplasm) (PPOHt2pp)
   H+ [periplasm] + 1-Propanol [periplasm] => H+ [cytosol] + 1-Propanol [cytosol]

80. L-Prolinylglycine (Pro-Gly) transport via ABC system (periplasm) (PROGLYabcpp)
   ATP [cytosol] + H2O [cytosol] + L-Prolinylglycine [periplasm] => ADP [cytosol] + H+ [cytosol] + Phosphate [cytosol] + L-Prolinylglycine [cytosol]
   Genes: WP_047808809.1 and WP_047808810.1 and WP_047808811.1 and WP_047808812.1 and WP_047808813.1

81. L-proline reversible transport via proton symport (periplasm) (PROt2rpp)
   H+ [periplasm] + L-Proline [periplasm] <=> H+ [cytosol] + L-Proline [cytosol]
   Genes: WP_047809398.1

82. Na+/Proline-L symporter (periplasm) (PROt4pp)
   Sodium [periplasm] + L-Proline [periplasm] => Sodium [cytosol] + L-Proline [cytosol]
   Genes: WP_047809832.1

83. Putrescine transport via ABC system (periplasm) (PTRCabcpp), EC 3.6.3.31
   ATP [cytosol] + H2O [cytosol] + Putrescine [periplasm] => ADP [cytosol] + H+ [cytosol] + Phosphate [cytosol] + Putrescine [cytosol]
   Genes: WP_047809954.1

84. D-ribose transport via ABC system (periplasm) (RIBabcpp), EC 3.6.3.17
   ATP [cytosol] + H2O [cytosol] + D-Ribose [periplasm] => ADP [cytosol] + H+ [cytosol] + Phosphate [cytosol] + D-Ribose [cytosol]
   Genes: WP_053006477.1 or (WP_047808013.1 and WP_047808014.1 and WP_047808015.1 and WP_047808016.1)

85. L-tyrosine reversible transport via proton symport (periplasm) (TYRt2rpp)
   H+ [periplasm] + L-Tyrosine [periplasm] <=> H+ [cytosol] + L-Tyrosine [cytosol]
   Genes: WP_053006537.1

86. UHBZ1t LPAREN pp RPAREN (UHBZ1t_pp)
   H+ [periplasm] + 4-Hydroxybenzoate [periplasm] <=> 4-Hydroxybenzoate [cytosol] + H+ [cytosol]
   Genes: WP_083996341.1

87. Uracil transport in via proton symport (periplasm) (URAt2pp)
   H+ [periplasm] + Uracil [periplasm] => H+ [cytosol] + Uracil [cytosol]
   Genes: WP_047811094.1

88. L-valine transport via ABC system (periplasm) (VALabcpp)
   ATP [cytosol] + H2O [cytosol] + L-Valine [periplasm] => ADP [cytosol] + H+ [cytosol] + Phosphate [cytosol] + L-Valine [cytosol]
   Genes: WP_047810117.1 and WP_047810118.1 and WP_047810119.1 and WP_047810306.1 and WP_047810432.1

89. Arsenate reversible transport via symport (periplasm) (ASO4rt2rpp)
   H+ [periplasm] + Arsenate [periplasm] <=> Arsenate [cytosol] + H+ [cytosol]
   Genes: WP_047811502.1

90. Arsenate transporter via sodium antiport (periplasm) (ASO4t4pp)
   Arsenate [cytosol] + Sodium [periplasm] => Sodium [cytosol] + Arsenate [periplasm]
   Genes: WP_047811419.1

91. Glutathione export via ABC system (cytoplasm to periplasm) (GTHRDabc2pp)
   ATP [cytosol] + Reduced glutathione [cytosol] + H2O [cytosol] => ADP [cytosol] + H+ [cytosol] + Phosphate [cytosol] + Reduced glutathione [periplasm]
   Genes: WP_047810735.1

92. Reduced glutathione via ABC system (periplasm) (GTHRDabcpp)
   ATP [cytosol] + H2O [cytosol] + Reduced glutathione [periplasm] => ADP [cytosol] + Reduced glutathione [cytosol] + H+ [cytosol] + Phosphate [cytosol]

93. Lactose transport via proton aniport (periplasm) (LCTSt3ipp)
   Lactose [cytosol] + H+ [periplasm] => H+ [cytosol] + Lactose [periplasm]
   Genes: WP_047810087.1

94. Lactose transport via proton symport (periplasm) (LCTStpp)
   H+ [periplasm] + Lactose [periplasm] <=> H+ [cytosol] + Lactose [cytosol]

95. L-threonine transport via ABC system (periplasm) (THRabcpp)
   ATP [cytosol] + H2O [cytosol] + L-Threonine [periplasm] => ADP [cytosol] + H+ [cytosol] + Phosphate [cytosol] + L-Threonine [cytosol]
   Genes: WP_047810117.1 and WP_047810118.1 and WP_047810119.1 and WP_047810306.1 and WP_047810432.1

96. L-threonine efflux transport via proton antiport (periplasm) (THRt2pp)
   L-Threonine [cytosol] + H+ [periplasm] => H+ [cytosol] + L-Threonine [periplasm]
   Genes: WP_047809338.1 or WP_047811713.1

Genes: WP_083996341.1, WP_047809171.1, WP_047811932.1, WP_047810117.1, WP_047810118.1, WP_047810119.1, WP_047810306.1, WP_047810432.1, WP_047808809.1, WP_047808810.1, WP_047808811.1, WP_047808812.1, WP_047808813.1, WP_047811740.1, WP_047810087.1, WP_047808888.1, WP_047811646.1, WP_047811419.1, WP_053006292.1, WP_047811502.1, WP_047810563.1, WP_047810425.1, WP_047808444.1, WP_047810257.1, WP_047811904.1, WP_047808017.1, WP_047811716.1, WP_047809792.1, WP_047811141.1, WP_047811707.1, WP_047810735.1, WP_047808009.1, WP_047811031.1, WP_047810861.1, WP_083996360.1, WP_047809156.1, WP_053006537.1, WP_053006281.1, WP_047809398.1, WP_047809832.1, WP_047809954.1, WP_053006477.1, WP_047808013.1, WP_047808014.1, WP_047808015.1, WP_047808016.1, WP_047809338.1, WP_047811713.1, WP_047811094.1